MapMan bin: Chromatin organisation > DNA methylation > RNA-directed DNA methylation (RdDM) pathway > ssRNA polymerase (RDR2)
Species: Petunia axillaris
Database: MapMan bin assignment (PLAZA 5.0)
Identifier: 12.5.1.9
Parent bin: Chromatin organisation > DNA methylation > RNA-directed DNA methylation (RdDM) pathway

Genes assigned to this bin (1):
- Peaxi162Scf00017g02624
